(S)-allantoin degradation in Rhizobium rhizogenes K84

Class: Nitrogen metabolism. Proteins placed by automatic annotation (unreviewed entries).

Member: ureidoglycolate lyase (EC 4.3.2.3). Genes: allA (Arad_3326, B9J7Y9)
  (S)-ureidoglycolate = urea + glyoxylate [RHEA:11304]
